DTMP biosynthesis via salvage pathway in Aliidiomarina shirensis

Class: Pyrimidine metabolism. Proteins placed by automatic annotation (unreviewed entries).

Sub-pathway: dTMP from thymine
Step 1 of 2: thymidine phosphorylase (EC 2.4.2.4); pyrimidine-nucleoside phosphorylase (EC 2.4.2.2). Genes: deoA (CWE13_07320, A0A432WVF3)
  thymidine + phosphate = 2-deoxy-alpha-D-ribose 1-phosphate + thymine [RHEA:16037]
